AGORA2 uncultured Clostridium sp ERR1022467, a genome-scale metabolic model of uncultured Clostridium sp ERR1022467: subsystems with one or two reactions

1. 4-Nitrophenyl phosphate phosphohydrolase, EC 3.1.3.1, 3.1.3.2, 3.1.3.41
   4-nitrophenyl phosphate(2-) + H2O → H+ + phosphate + 4-Hydroxynitrobenzene, p-Nitrophenol  (cytosol)
   Genes: uncultured_Clostridium_sp_ERR1022467.RAST.CDS.2366
Subsystem: Aminobenzoate degradation

1. L-ascorbate 6-phosphate lactonase, EC 3.1.1.-
   L-ascorbate-6-phosphate + H2O → 3-keto-L-gulonate-6-phosphate + H+  (cytosol)
   Genes: uncultured_Clostridium_sp_ERR1022467.RAST.CDS.2251
Subsystem: Ascorbate and aldarate metabolism

1. 4-carboxymuconolactone decarboxylase, EC 4.1.1.44
   2-Carboxy-2,5-dihydro-5-oxofuran-2-acetate + H+ → 5-Oxo-4,5-dihydrofuran-2-acetate + CO2  (cytosol)
   Genes: uncultured_Clostridium_sp_ERR1022467.RAST.CDS.1863 or uncultured_Clostridium_sp_ERR1022467.RAST.CDS.810 or uncultured_Clostridium_sp_ERR1022467.RAST.CDS.812 or uncultured_Clostridium_sp_ERR1022467.RAST.CDS.2734 or uncultured_Clostridium_sp_ERR1022467.RAST.CDS.811
Subsystem: Benzoate degradation

1. Sulfite reductase (ferredoxin), EC 1.8.7.1
   3 Oxidized ferredoxin + 3 H2O + Hydrogen sulfide ⇌ 3 Reduced ferredoxin + 2 H+ + Sulfite  (cytosol)
   Genes: uncultured_Clostridium_sp_ERR1022467.RAST.CDS.7511
2. Thioredoxin reductase (EC 1.8.1.9)
   H+ + NADPH + Oxidized thioredoxin ⇌ NADP+ + Reduced thioredoxin  (cytosol)
   Genes: uncultured_Clostridium_sp_ERR1022467.RAST.CDS.240 or uncultured_Clostridium_sp_ERR1022467.RAST.CDS.5616 or uncultured_Clostridium_sp_ERR1022467.RAST.CDS.3478 or uncultured_Clostridium_sp_ERR1022467.RAST.CDS.5081 or uncultured_Clostridium_sp_ERR1022467.RAST.CDS.7404 or uncultured_Clostridium_sp_ERR1022467.RAST.CDS.742
Subsystem: Sulfur metabolism

1. Glucose-1-Phosphate Thymidylyltransferase, EC 2.7.7.24
   dTTP + D-Glucose 1-phosphate + H+ → dTDP-glucose(2-) + Diphosphate  (cytosol)
   Genes: uncultured_Clostridium_sp_ERR1022467.RAST.CDS.4501 or uncultured_Clostridium_sp_ERR1022467.RAST.CDS.6891
2. DTDPglucose 4, 6-Dehydratase, EC 4.2.1.46
   dTDP-glucose(2-) → dTDP-4-dehydro-6-deoxy-alpha-D-glucose(2-) + H2O  (cytosol)
   Genes: uncultured_Clostridium_sp_ERR1022467.RAST.CDS.4502 or uncultured_Clostridium_sp_ERR1022467.RAST.CDS.6890
Subsystem: Nucleotide sugar metabolism

1. GTP Cyclohydrolase I, EC 3.5.4.16
   GTP + H2O → 7,8-dihydroneopterin 3-triphosphate(4-) + Formate + H+  (cytosol)
   Genes: uncultured_Clostridium_sp_ERR1022467.RAST.CDS.5863 or uncultured_Clostridium_sp_ERR1022467.RAST.CDS.2217
Subsystem: Tetrahydrobiopterin metabolism

1. Carboxylic Acid Dissociation, EC 4.2.1.1
   CO2 + H2O ⇌ H+ + Bicarbonate  (cytosol)
   Genes: uncultured_Clostridium_sp_ERR1022467.RAST.CDS.7602 or uncultured_Clostridium_sp_ERR1022467.RAST.CDS.4738
Subsystem: Miscellaneous

1. Hg:NADP+ oxidoreductase
   Mercury + NADP+ ⇌ H+ + Hg2+ + NADPH  (cytosol)
   Genes: uncultured_Clostridium_sp_ERR1022467.RAST.CDS.5082
Subsystem: Inorganic ion metabolism

1. Isopentenyl-Diphosphate D-Isomerase, EC 5.3.3.2
   Isopentenyl diphosphate ⇌ Dimethylallyl diphosphate  (cytosol)
   Genes: uncultured_Clostridium_sp_ERR1022467.RAST.CDS.8464 or uncultured_Clostridium_sp_ERR1022467.RAST.CDS.3099 or uncultured_Clostridium_sp_ERR1022467.RAST.CDS.1802
Subsystem: Squalene and cholesterol synthesis

1. Protein-N(pai)-phosphohistidine:sugar N(pai)-phosphotransferase
   H+ + Protein N-pros-phosphohistidine + L-Sorbose ⇌ Protein histidine + L-Sorbose 1-phosphate  (cytosol)
   Genes: uncultured_Clostridium_sp_ERR1022467.RAST.CDS.8028 or uncultured_Clostridium_sp_ERR1022467.RAST.CDS.5105 or uncultured_Clostridium_sp_ERR1022467.RAST.CDS.83
2. Protein-N(pai)-phosphohistidine:sugar N(pai)-phosphotransferase
   galactitol + Protein N-pros-phosphohistidine → Galactitol 1-phosphate + Protein histidine  (cytosol)
   Genes: uncultured_Clostridium_sp_ERR1022467.RAST.CDS.6948 or (uncultured_Clostridium_sp_ERR1022467.RAST.CDS.3573 or uncultured_Clostridium_sp_ERR1022467.RAST.CDS.6947 or uncultured_Clostridium_sp_ERR1022467.RAST.CDS.6837 or uncultured_Clostridium_sp_ERR1022467.RAST.CDS.6992) or (uncultured_Clostridium_sp_ERR1022467.RAST.CDS.6991 or uncultured_Clostridium_sp_ERR1022467.RAST.CDS.3573)
Subsystem: Histone phosphorylation

1. Inorganic Diphosphatase, EC 3.6.1.1
   H2O + Diphosphate → H+ + 2 phosphate  (cytosol)
   Genes: uncultured_Clostridium_sp_ERR1022467.RAST.CDS.5354 or (uncultured_Clostridium_sp_ERR1022467.RAST.CDS.3688 or uncultured_Clostridium_sp_ERR1022467.RAST.CDS.2772)
Subsystem: Oxidative phosphorylation

1. NADPH protein-disulfide oxidoreductase
   NADP+ + Protein dithiol ⇌ H+ + NADPH + Protein disulfide  (cytosol)
   Genes: uncultured_Clostridium_sp_ERR1022467.RAST.CDS.6385
2. Peptide-methionine thioredoxin-disulfide S-oxidoreductase
   H2O + Peptide-L-methionine + Oxidized thioredoxin ⇌ Peptide-L-methionine (R)-S-oxide + Reduced thioredoxin  (cytosol)
   Genes: uncultured_Clostridium_sp_ERR1022467.RAST.CDS.7797
Subsystem: Others

1. Selenophosphate Synthase, EC 2.7.9.3
   ATP + H2O + Selenide → AMP + phosphate + Selenophosphate  (cytosol)
   Genes: uncultured_Clostridium_sp_ERR1022467.RAST.CDS.4474 or uncultured_Clostridium_sp_ERR1022467.RAST.CDS.8424
Subsystem: Selenoamino acid metabolism

1. Steryl-Sulfatase, EC 3.1.6.2
   estrone 3-sulfate(1-) + H2O → Estrone cytosol + H+ + sulfate  (cytosol)
   Genes: uncultured_Clostridium_sp_ERR1022467.RAST.CDS.8160 or uncultured_Clostridium_sp_ERR1022467.RAST.CDS.1638
Subsystem: Steroid metabolism

1. dTDP-4-dehydrorhamnose reductase, reversible, EC 1.1.1.133
   dTDP-4-dehydro-6-deoxy-L-mannose(2-) + H+ + NADPH ⇌ dTDP-L-rhamnose + NADP+  (cytosol)
   Genes: uncultured_Clostridium_sp_ERR1022467.RAST.CDS.3647 or uncultured_Clostridium_sp_ERR1022467.RAST.CDS.198 or uncultured_Clostridium_sp_ERR1022467.RAST.CDS.4503
Subsystem: Lipopolysaccharide biosynthesis

1. ATP:Pantothenate 4-Phosphotransferase, EC 2.7.1.33
   N-[(R)-pantothenoyl]-L-cysteinate + ATP ⇌ N-((R)-4-Phosphopantothenoyl)-L-cysteine + ADP + H+  (cytosol)
   Genes: uncultured_Clostridium_sp_ERR1022467.RAST.CDS.3219 or uncultured_Clostridium_sp_ERR1022467.RAST.CDS.3906
Subsystem: CoA catabolism